Organism: Coraliomargarita akajimensis DSM 45221, genome GCF_000025905.1 (Verrucomicrobiota); 5 of 5 orthologous groups of one pathway present.

- GcvP1, Glycine cleavage system protein P (pyridoxal-binding), N-terminal domain (COG0403; EC 1.4.4.2): CAKA_RS09155 (WP_013043584.1, 986 aa)
- GcvP2, Glycine cleavage system protein P (pyridoxal-binding), C-terminal domain (COG1003; EC 1.4.4.2): CAKA_RS09155 (WP_013043584.1, 986 aa)
- GcvT, Glycine cleavage system protein T (aminomethyltransferase) (COG0404; EC 2.1.2.10): CAKA_RS09160 (WP_013043585.1, 363 aa)
- GcvH, Glycine cleavage system protein H (lipoate-binding) (COG0509): CAKA_RS07595 (WP_013043276.1, 126 aa)
- Lpd, Dihydrolipoyl dehydrogenase (COG1249; EC 1.8.1.4): CAKA_RS03255 (WP_013042422.1, 457 aa), CAKA_RS05310 (WP_013042836.1, 469 aa), CAKA_RS12195 (WP_013044193.1, 465 aa)

Pathway or system: Glycine cleavage.
